Regulon: Sobic.003G052900 targets (part 2 of 3)
Species: Sorghum bicolor
Database: PlantRegMap
Method: promoter scan with the factor's binding motif, no further support

Genes with the motif in their promoter, continued:
Sobic.010G224900, Sobic.001G321000, Sobic.005G147300, Sobic.004G066700, Sobic.001G191100, Sobic.002G002600, Sobic.003G039400, Sobic.007G023300, Sobic.008G014900, Sobic.003G327700, Sobic.010G099000, Sobic.K031200, Sobic.001G215700, Sobic.005G048800, Sobic.010G098500, Sobic.002G064500, Sobic.009G031300, Sobic.006G070298, Sobic.004G269500, Sobic.006G281200, Sobic.003G145250, Sobic.007G198500, Sobic.006G113301, Sobic.001G401200, Sobic.005G005500,
Sobic.005G184900, Sobic.007G090463, Sobic.009G127201, Sobic.007G035000, Sobic.004G258700, Sobic.002G181450, Sobic.010G120900, Sobic.007G115000, Sobic.006G079800, Sobic.009G257500, Sobic.006G089500, Sobic.004G083250, Sobic.007G151100, Sobic.007G162901, Sobic.009G176300, Sobic.001G212800, Sobic.003G233800, Sobic.006G092500, Sobic.002G016800, Sobic.001G008300, Sobic.010G023200, Sobic.002G133000, Sobic.001G081000, Sobic.001G255866, Sobic.002G370300,
Sobic.010G263001, Sobic.005G199050, Sobic.010G236100, Sobic.004G250300, Sobic.003G063500, Sobic.002G295700, Sobic.001G108800, Sobic.009G218700, Sobic.002G134700, Sobic.001G481000, Sobic.010G032300, Sobic.004G023500, Sobic.001G510700, Sobic.001G152400, Sobic.009G110300, Sobic.010G091333, Sobic.009G016000, Sobic.002G221500, Sobic.003G068150, Sobic.003G066600, Sobic.007G035300, Sobic.004G027300, Sobic.009G260700, Sobic.009G168300, Sobic.001G319700,
Sobic.001G527700, Sobic.009G046400, Sobic.003G394500, Sobic.009G064700, Sobic.008G000400, Sobic.010G242300, Sobic.010G051200, Sobic.010G193800, Sobic.002G363500, Sobic.009G035000, Sobic.002G357300, Sobic.005G090300, Sobic.003G427000, Sobic.005G050032, Sobic.006G263900, Sobic.004G182800, Sobic.010G214400, Sobic.003G280000, Sobic.004G138400, Sobic.001G469966, Sobic.010G277500, Sobic.005G083932, Sobic.010G218900, Sobic.003G138200, Sobic.002G014100,
Sobic.010G048800, Sobic.008G032701, Sobic.009G199001, Sobic.001G324800, Sobic.001G311601, Sobic.001G472200, Sobic.010G072500, Sobic.001G211750, Sobic.001G444600, Sobic.001G536100, Sobic.001G428600, Sobic.008G106301, Sobic.002G200700, Sobic.002G013300, Sobic.003G195500, Sobic.004G170100, Sobic.001G456500, Sobic.003G051700, Sobic.004G313400, Sobic.005G054501, Sobic.006G003300, Sobic.005G139075, Sobic.010G174100, Sobic.002G065600, Sobic.001G398800,
Sobic.007G026100, Sobic.010G173000, Sobic.001G247300, Sobic.005G139750, Sobic.003G417600, Sobic.004G187701, Sobic.001G221400, Sobic.002G351200, Sobic.001G027800, Sobic.002G067800, Sobic.005G167300, Sobic.002G127900, Sobic.002G143700, Sobic.002G431366, Sobic.009G024000, Sobic.001G131500, Sobic.005G089700, Sobic.009G113600, Sobic.010G065400, Sobic.004G307000, Sobic.003G230300, Sobic.007G147600, Sobic.009G206800, Sobic.K014100, Sobic.006G226000,
Sobic.003G444800, Sobic.009G042300, Sobic.002G249800, Sobic.009G168900, Sobic.006G280500, Sobic.005G106200, Sobic.001G073000, Sobic.004G224800, Sobic.007G071100, Sobic.002G047400, Sobic.003G435300, Sobic.002G360200, Sobic.007G223400, Sobic.005G074400, Sobic.005G171900, Sobic.009G138700, Sobic.007G116600, Sobic.003G002000, Sobic.010G064000, Sobic.004G090000, Sobic.006G149600, Sobic.002G056400, Sobic.004G117000, Sobic.002G247000, Sobic.002G164866,
Sobic.001G252101, Sobic.003G258200, Sobic.003G445000, Sobic.001G168100, Sobic.003G433600, Sobic.001G300900, Sobic.001G061900, Sobic.003G328600, Sobic.008G058300, Sobic.008G148101, Sobic.001G036050, Sobic.004G320200, Sobic.006G063400, Sobic.004G198000, Sobic.004G061600, Sobic.002G034900, Sobic.001G142600, Sobic.001G539600, Sobic.010G215900, Sobic.010G101900, Sobic.010G205100, Sobic.001G053100, Sobic.002G401301, Sobic.001G029500, Sobic.001G071300,
Sobic.004G067300, Sobic.005G049100, Sobic.009G243900, Sobic.002G336900, Sobic.006G252600, Sobic.004G334300, Sobic.009G076100, Sobic.006G024000, Sobic.004G257350, Sobic.001G408900, Sobic.002G280500, Sobic.007G076500, Sobic.002G379400, Sobic.003G078400, Sobic.004G179500, Sobic.004G240500, Sobic.006G142500, Sobic.003G012750, Sobic.001G102700, Sobic.002G056300, Sobic.001G267100, Sobic.002G368400, Sobic.001G517200, Sobic.002G344400, Sobic.009G009600,
Sobic.004G103000, Sobic.004G254500, Sobic.003G218900, Sobic.006G016800, Sobic.007G103200, Sobic.003G072566, Sobic.003G133201, Sobic.001G376501, Sobic.001G519900, Sobic.005G148000, Sobic.005G088900, Sobic.007G019300, Sobic.010G141433, Sobic.010G118700, Sobic.004G085200, Sobic.004G046300, Sobic.008G007200, Sobic.004G248800, Sobic.005G140001, Sobic.002G271200, Sobic.002G421300, Sobic.005G030200, Sobic.001G516901, Sobic.009G198300, Sobic.005G075500,
Sobic.005G195600, Sobic.007G148300, Sobic.010G265300, Sobic.008G192600, Sobic.004G062100, Sobic.004G192600, Sobic.001G007200, Sobic.010G195100, Sobic.010G210200, Sobic.009G254900, Sobic.007G039001, Sobic.010G151900, Sobic.010G158700, Sobic.007G193600, Sobic.002G406801, Sobic.006G163100, Sobic.003G384100, Sobic.001G447400, Sobic.006G078600, Sobic.009G146500, Sobic.010G053100, Sobic.009G003400, Sobic.002G319700, Sobic.009G082550, Sobic.001G181000,
Sobic.K043400, Sobic.003G107400, Sobic.002G318600, Sobic.009G234300, Sobic.007G149550, Sobic.005G187800, Sobic.003G291200, Sobic.001G400500, Sobic.002G046500, Sobic.005G153000, Sobic.001G173900, Sobic.010G215500, Sobic.002G401900, Sobic.006G125500, Sobic.001G249700, Sobic.010G005300, Sobic.001G368900, Sobic.007G202360, Sobic.001G177000, Sobic.002G249900, Sobic.002G035600, Sobic.004G353500, Sobic.002G095300, Sobic.001G155300, Sobic.006G254900,
Sobic.005G123000, Sobic.009G172200, Sobic.009G259400, Sobic.004G128700, Sobic.009G010800, Sobic.002G132600, Sobic.007G050750, Sobic.007G166701, Sobic.007G031400, Sobic.001G516600, Sobic.007G099700, Sobic.001G529000, Sobic.004G224900, Sobic.002G404400, Sobic.004G223100, Sobic.003G381500, Sobic.003G213700, Sobic.001G165801, Sobic.002G166900, Sobic.005G198600, Sobic.003G014400, Sobic.002G124100, Sobic.001G474600, Sobic.001G340100, Sobic.006G094300,
Sobic.009G007200, Sobic.003G203800, Sobic.005G078000, Sobic.006G267200, Sobic.004G043001, Sobic.005G061400, Sobic.003G253200, Sobic.006G188500, Sobic.002G063900, Sobic.009G107080, Sobic.003G316500, Sobic.003G018600, Sobic.003G183200, Sobic.002G174200, Sobic.003G025500, Sobic.004G184101, Sobic.008G008400, Sobic.004G304900, Sobic.001G218200, Sobic.004G359300, Sobic.010G244200, Sobic.005G030850, Sobic.005G103100, Sobic.001G058200, Sobic.004G043750,
Sobic.009G108500, Sobic.001G048900, Sobic.009G019800, Sobic.002G299000, Sobic.009G046700, Sobic.003G409700, Sobic.004G131501, Sobic.001G163900, Sobic.002G307200, Sobic.006G198000, Sobic.001G481300, Sobic.009G033900, Sobic.004G278900, Sobic.009G063900, Sobic.006G247100, Sobic.002G071201, Sobic.002G128200, Sobic.005G192200, Sobic.007G151650, Sobic.008G136000, Sobic.001G277000, Sobic.001G514300, Sobic.002G290300, Sobic.005G197900, Sobic.005G165300,
Sobic.004G348000, Sobic.008G055000, Sobic.002G166700, Sobic.001G091500, Sobic.005G080600, Sobic.003G154900, Sobic.002G367800, Sobic.006G147700, Sobic.001G401500, Sobic.009G249000, Sobic.002G288800, Sobic.005G053001, Sobic.007G035700, Sobic.002G112600, Sobic.002G418600, Sobic.002G064400, Sobic.003G284500, Sobic.001G141600, Sobic.003G071600, Sobic.002G139800, Sobic.002G207500, Sobic.003G347000, Sobic.010G241600, Sobic.009G194801, Sobic.010G057000,
Sobic.001G193800, Sobic.005G191700, Sobic.009G116400, Sobic.010G074432, Sobic.006G029200, Sobic.004G071900, Sobic.002G409100, Sobic.004G255100, Sobic.003G004300, Sobic.010G230300, Sobic.001G141700, Sobic.009G204000, Sobic.001G388200, Sobic.001G340300, Sobic.003G345300, Sobic.009G230600, Sobic.008G063000, Sobic.010G157400, Sobic.008G155600, Sobic.002G182850, Sobic.008G140000, Sobic.005G026300, Sobic.006G278600, Sobic.001G175200, Sobic.002G104050,
Sobic.009G113500, Sobic.001G260400, Sobic.005G200800, Sobic.008G160200, Sobic.001G335201, Sobic.009G253101, Sobic.006G279100, Sobic.009G236100, Sobic.008G011400, Sobic.003G362000, Sobic.002G232800, Sobic.010G000100, Sobic.006G103700, Sobic.002G322100, Sobic.004G167100, Sobic.002G002200, Sobic.003G083500, Sobic.009G039400, Sobic.009G255300, Sobic.005G204700, Sobic.003G336200, Sobic.008G191850, Sobic.006G021200, Sobic.003G048000, Sobic.001G110701,
Sobic.010G131500, Sobic.003G376900, Sobic.003G134800, Sobic.009G110800, Sobic.007G097000, Sobic.002G021600, Sobic.007G218000, Sobic.002G010600, Sobic.008G145400, Sobic.009G213000, Sobic.003G230600, Sobic.004G085600, Sobic.003G307700, Sobic.003G190701, Sobic.002G193600, Sobic.002G015200, Sobic.001G291200, Sobic.002G416000, Sobic.002G256800, Sobic.008G003600, Sobic.005G045000, Sobic.001G377400, Sobic.002G068800, Sobic.001G209600, Sobic.007G161100,
Sobic.008G168866, Sobic.001G095700, Sobic.005G073700, Sobic.005G138600, Sobic.010G248800, Sobic.001G180700, Sobic.004G168366, Sobic.007G074600, Sobic.007G083100, Sobic.005G198800, Sobic.003G442700, Sobic.008G170500, Sobic.002G014200, Sobic.007G128600, Sobic.006G225800, Sobic.001G504400, Sobic.007G077400, Sobic.003G176600, Sobic.002G069050, Sobic.009G197200, Sobic.001G225000, Sobic.006G118300, Sobic.010G255000, Sobic.009G018800, Sobic.001G460600,
Sobic.006G225700, Sobic.003G220900, Sobic.001G405600, Sobic.008G146000, Sobic.010G024900, Sobic.007G029000, Sobic.005G049966, Sobic.002G144600, Sobic.004G269200, Sobic.007G077832, Sobic.001G442700, Sobic.003G212700, Sobic.009G097000, Sobic.002G373950, Sobic.004G051401, Sobic.004G183501, Sobic.004G071650, Sobic.010G230600, Sobic.004G046600, Sobic.002G204000, Sobic.004G092350, Sobic.010G063566, Sobic.008G014801, Sobic.003G394000, Sobic.007G032000,
Sobic.004G204300, Sobic.010G035700, Sobic.002G390700, Sobic.002G022100, Sobic.009G199601, Sobic.004G250400, Sobic.001G496200, Sobic.008G088450, Sobic.004G191500, Sobic.003G054500, Sobic.002G058500, Sobic.005G060600, Sobic.003G079775, Sobic.004G166500, Sobic.005G064000, Sobic.001G313000, Sobic.009G047033, Sobic.005G070400, Sobic.003G264000, Sobic.005G125100, Sobic.005G206100, Sobic.005G023000, Sobic.004G268600, Sobic.006G229250, Sobic.004G145500,
Sobic.001G478800, Sobic.002G228500, Sobic.001G530600, Sobic.001G217400, Sobic.009G167400, Sobic.006G092600, Sobic.010G263151, Sobic.001G341001, Sobic.005G000650, Sobic.002G086400, Sobic.003G121800, Sobic.004G097500, Sobic.002G048700, Sobic.009G036000, Sobic.005G167800, Sobic.009G045800, Sobic.006G242300, Sobic.004G320300, Sobic.003G208900, Sobic.010G000700, Sobic.010G093500, Sobic.005G196200, Sobic.005G156450, Sobic.001G401400, Sobic.004G054100,
Sobic.007G052900, Sobic.008G179600, Sobic.006G037150, Sobic.003G271700, Sobic.010G052800, Sobic.002G187900, Sobic.002G378800, Sobic.005G197300, Sobic.010G247000, Sobic.002G223200, Sobic.002G003900, Sobic.008G012900, Sobic.007G196700, Sobic.005G174750, Sobic.002G048001, Sobic.010G002400, Sobic.001G223300, Sobic.009G037000, Sobic.002G002100, Sobic.002G213900, Sobic.004G176950, Sobic.003G213500, Sobic.004G244300, Sobic.009G153300, Sobic.002G286100,
Sobic.005G041100, Sobic.003G243700, Sobic.006G088820, Sobic.010G063700, Sobic.003G134700, Sobic.002G291900, Sobic.004G140850, Sobic.004G137500, Sobic.002G281400, Sobic.004G102301, Sobic.005G100700, Sobic.009G063700, Sobic.010G267700, Sobic.002G323800, Sobic.002G064650, Sobic.004G056201, Sobic.007G129800, Sobic.002G222300, Sobic.001G384900, Sobic.010G050000, Sobic.006G218100, Sobic.010G244400, Sobic.003G063400, Sobic.008G073100, Sobic.002G118500,
Sobic.003G134400, Sobic.008G023200, Sobic.002G193500, Sobic.002G034500, Sobic.003G163900, Sobic.004G055200, Sobic.002G077100, Sobic.009G119300, Sobic.002G073900, Sobic.010G094700, Sobic.003G039500, Sobic.002G226600, Sobic.010G064200, Sobic.001G392650, Sobic.009G129300, Sobic.003G245000, Sobic.010G120400, Sobic.007G096600, Sobic.002G359100, Sobic.006G035950, Sobic.008G168200, Sobic.003G242500, Sobic.001G168700, Sobic.010G061500, Sobic.007G203700,
Sobic.002G430800, Sobic.001G287700, Sobic.002G409200, Sobic.001G208300, Sobic.002G202800, Sobic.008G102466, Sobic.004G311100, Sobic.001G136900, Sobic.007G087300, Sobic.004G189600, Sobic.008G105600, Sobic.008G093000, Sobic.005G185300, Sobic.001G092100, Sobic.005G204600, Sobic.008G167600, Sobic.007G112900, Sobic.005G128800, Sobic.010G002700, Sobic.001G515200, Sobic.002G144025, Sobic.005G113300, Sobic.010G273300, Sobic.001G467300, Sobic.003G179100,
Sobic.002G303200, Sobic.010G076700, Sobic.002G272300, Sobic.009G110500, Sobic.009G189800, Sobic.002G009100, Sobic.010G063433, Sobic.005G160400, Sobic.009G162401, Sobic.003G416300, Sobic.003G144950, Sobic.009G114900, Sobic.001G107001, Sobic.004G130900, Sobic.001G260701, Sobic.004G045300, Sobic.004G342800, Sobic.005G044400, Sobic.010G114400, Sobic.008G119600, Sobic.001G354900, Sobic.003G222000, Sobic.002G316600, Sobic.002G181400, Sobic.002G009800,
Sobic.001G491200, Sobic.008G061401, Sobic.001G054700, Sobic.010G144250, Sobic.008G187200, Sobic.001G255450, Sobic.002G020301, Sobic.009G080900, Sobic.003G189100, Sobic.005G148201, Sobic.005G035300, Sobic.002G284100, Sobic.010G228300, Sobic.008G099000, Sobic.003G419900, Sobic.008G125801, Sobic.003G389300, Sobic.008G178400, Sobic.006G045700, Sobic.003G403300, Sobic.009G181100, Sobic.003G445500, Sobic.002G044400, Sobic.003G351501, Sobic.007G020400,
Sobic.001G493400, Sobic.004G050900, Sobic.003G073133, Sobic.010G047900, Sobic.003G444700, Sobic.003G034900, Sobic.004G102750, Sobic.008G110500, Sobic.001G064300, Sobic.009G025100, Sobic.003G254850, Sobic.009G238600, Sobic.004G217400, Sobic.004G108001, Sobic.004G313300, Sobic.010G077250, Sobic.007G162400, Sobic.008G113400, Sobic.002G298300, Sobic.010G059400, Sobic.002G029000, Sobic.001G119100, Sobic.005G017300, Sobic.003G218200, Sobic.006G087200,
Sobic.005G065400, Sobic.002G207700, Sobic.004G274800, Sobic.006G095300, Sobic.010G097200, Sobic.001G191000, Sobic.005G204800, Sobic.002G377600, Sobic.003G297700, Sobic.009G002100, Sobic.008G007300, Sobic.004G241700, Sobic.005G066700, Sobic.002G204800, Sobic.010G040300, Sobic.007G010700, Sobic.004G163400, Sobic.004G006300, Sobic.006G128600, Sobic.001G432000, Sobic.008G184100, Sobic.001G522500, Sobic.008G048966, Sobic.004G055901, Sobic.003G399000,
Sobic.007G123500, Sobic.006G037650, Sobic.001G186850, Sobic.010G227900, Sobic.002G343200, Sobic.004G304200, Sobic.003G164600, Sobic.010G013300, Sobic.005G106101, Sobic.002G017600, Sobic.008G041800, Sobic.007G220300, Sobic.009G036200, Sobic.002G216250, Sobic.008G095100, Sobic.001G344150, Sobic.008G122100, Sobic.006G144800, Sobic.001G226100, Sobic.001G413800, Sobic.002G185600, Sobic.001G261484, Sobic.007G220100, Sobic.005G038100, Sobic.006G261550,
Sobic.001G261525, Sobic.010G129600, Sobic.010G021600, Sobic.004G082600, Sobic.010G112100, Sobic.004G093300, Sobic.010G196700, Sobic.007G042900, Sobic.001G136150, Sobic.007G179332, Sobic.006G084701, Sobic.003G432200, Sobic.008G176900, Sobic.002G186100, Sobic.002G009500, Sobic.001G351300, Sobic.002G262250, Sobic.004G327400, Sobic.008G003300, Sobic.009G226800, Sobic.009G246250, Sobic.009G134400, Sobic.001G380200, Sobic.001G041600, Sobic.005G196533,
Sobic.003G087400, Sobic.005G184100, Sobic.002G163700, Sobic.010G262600, Sobic.009G004500, Sobic.006G110500, Sobic.010G274200, Sobic.003G021900, Sobic.005G112800, Sobic.006G225000, Sobic.003G292932, Sobic.001G371300, Sobic.002G251300, Sobic.001G001200, Sobic.009G151500, Sobic.006G239800, Sobic.001G396050, Sobic.006G028700, Sobic.008G056800, Sobic.002G385100, Sobic.001G440200, Sobic.002G402366, Sobic.006G156600, Sobic.002G130350, Sobic.003G073200,
Sobic.001G406400, Sobic.008G043900, Sobic.001G020350, Sobic.004G148900, Sobic.001G409850, Sobic.004G006200, Sobic.009G128000, Sobic.001G399900, Sobic.007G171100, Sobic.002G367700, Sobic.003G311200, Sobic.003G434800, Sobic.002G184700, Sobic.004G080800, Sobic.009G134900, Sobic.002G355100, Sobic.010G068200, Sobic.002G072000, Sobic.002G254500, Sobic.004G095300, Sobic.009G205800, Sobic.007G166100, Sobic.008G032100, Sobic.009G184400, Sobic.003G049500,
Sobic.004G200000, Sobic.007G220033, Sobic.004G178000, Sobic.005G205000, Sobic.007G200700, Sobic.001G294500, Sobic.010G062200, Sobic.003G073620, Sobic.001G165500, Sobic.002G272600, Sobic.002G319832, Sobic.010G261500, Sobic.010G195450, Sobic.010G028700, Sobic.003G431800, Sobic.002G416400, Sobic.007G206500, Sobic.002G280400, Sobic.009G085001, Sobic.005G030233, Sobic.004G112900, Sobic.010G114800, Sobic.002G037200, Sobic.008G038300, Sobic.007G093201,
Sobic.007G122500, Sobic.002G137400, Sobic.002G121201, Sobic.004G078400, Sobic.003G107000, Sobic.002G028201, Sobic.005G199300, Sobic.001G539016, Sobic.001G421000, Sobic.003G049200, Sobic.004G111650, Sobic.010G015900, Sobic.007G218800, Sobic.010G233600, Sobic.001G226000, Sobic.002G031800, Sobic.006G278700, Sobic.002G385300, Sobic.006G016500, Sobic.003G010700, Sobic.002G113300, Sobic.001G294400, Sobic.002G034200, Sobic.007G066816, Sobic.007G199700,
Sobic.002G358000, Sobic.004G186800, Sobic.002G032066, Sobic.003G213600, Sobic.005G185000, Sobic.004G298100, Sobic.010G216901, Sobic.002G041150, Sobic.008G180200, Sobic.010G069900, Sobic.003G220000, Sobic.009G232200, Sobic.009G184700, Sobic.003G126100, Sobic.002G206500, Sobic.004G008200, Sobic.005G195301, Sobic.010G034300, Sobic.006G014000, Sobic.005G069500, Sobic.005G232000, Sobic.003G392550, Sobic.002G030500, Sobic.004G034300, Sobic.007G189600,
Sobic.001G202900, Sobic.003G291600, Sobic.001G509901, Sobic.009G220700, Sobic.004G202500, Sobic.009G047900, Sobic.002G054901, Sobic.008G176500, Sobic.009G198100, Sobic.010G271400, Sobic.007G062700, Sobic.006G185500, Sobic.004G058200, Sobic.008G138700, Sobic.004G329000, Sobic.001G286500, Sobic.008G180600, Sobic.009G152600, Sobic.008G007900, Sobic.005G221250, Sobic.010G198200, Sobic.001G405000, Sobic.005G102451, Sobic.010G067500, Sobic.007G143600,
Sobic.006G020500, Sobic.007G156101, Sobic.001G026900, Sobic.007G070400, Sobic.003G059450, Sobic.007G162000, Sobic.002G156400, Sobic.010G056000, Sobic.009G132100, Sobic.008G056350, Sobic.007G156000, Sobic.004G212900, Sobic.003G157100, Sobic.008G142100, Sobic.005G142500, Sobic.008G115200, Sobic.002G033900, Sobic.005G029700, Sobic.002G328000, Sobic.001G200400, Sobic.008G120600, Sobic.002G074500, Sobic.002G260700, Sobic.010G201200, Sobic.001G316300,
Sobic.002G363000, Sobic.002G164800, Sobic.001G523700, Sobic.001G325600, Sobic.008G022400, Sobic.002G064100, Sobic.005G187600, Sobic.010G177200, Sobic.002G179400, Sobic.006G260900, Sobic.003G156500, Sobic.008G162100, Sobic.004G205000, Sobic.004G043301, Sobic.003G140800, Sobic.002G252100, Sobic.002G311100, Sobic.010G029100, Sobic.007G116150, Sobic.008G154600, Sobic.003G338000, Sobic.010G034500, Sobic.010G123500, Sobic.002G154300, Sobic.003G183100,
Sobic.006G060700, Sobic.007G182000, Sobic.010G039700, Sobic.001G537100, Sobic.005G093901, Sobic.010G184300, Sobic.002G194201, Sobic.010G236700, Sobic.008G096800, Sobic.001G186500, Sobic.004G209300, Sobic.008G153200, Sobic.010G200400, Sobic.008G007400, Sobic.009G083450, Sobic.009G192600, Sobic.001G307900, Sobic.003G338600, Sobic.006G088100, Sobic.010G047400, Sobic.003G178101, Sobic.001G278000, Sobic.003G423100, Sobic.010G275001, Sobic.002G186400,
Sobic.008G007700, Sobic.003G381900, Sobic.002G261400, Sobic.002G279700, Sobic.006G252400, Sobic.002G229900, Sobic.004G169501, Sobic.001G304900, Sobic.008G153801, Sobic.001G065150, Sobic.006G023000, Sobic.001G198400, Sobic.001G265700, Sobic.010G009300, Sobic.007G044300, Sobic.010G091400, Sobic.001G354501, Sobic.004G030800, Sobic.001G364700, Sobic.005G182300, Sobic.003G066900, Sobic.007G202700, Sobic.005G101700, Sobic.004G233500, Sobic.008G087100,
Sobic.003G219400, Sobic.006G016200, Sobic.005G030500, Sobic.001G536700, Sobic.004G049900, Sobic.007G217600, Sobic.009G227300, Sobic.007G050300, Sobic.002G255700, Sobic.005G132800, Sobic.010G018200, Sobic.007G072300, Sobic.007G076700, Sobic.009G072600, Sobic.001G130100, Sobic.006G274400, Sobic.004G109900, Sobic.002G293200, Sobic.002G126000, Sobic.010G273200, Sobic.003G439700, Sobic.010G064050, Sobic.002G160600, Sobic.002G068300, Sobic.002G382100,
Sobic.008G191700, Sobic.010G038400, Sobic.001G329200, Sobic.003G005400, Sobic.008G187700, Sobic.007G075800, Sobic.008G083650, Sobic.004G098000, Sobic.006G127350, Sobic.010G140300, Sobic.002G054500, Sobic.008G016600, Sobic.001G307450, Sobic.003G442100, Sobic.001G241150, Sobic.010G087050, Sobic.009G222500, Sobic.007G086900, Sobic.003G274200, Sobic.006G165600, Sobic.007G107000, Sobic.010G086200, Sobic.005G116200, Sobic.006G123600, Sobic.002G181600,
Sobic.007G030501, Sobic.001G513650, Sobic.002G095600, Sobic.001G096833, Sobic.001G006900, Sobic.010G142501, Sobic.007G047700, Sobic.001G027000, Sobic.003G323201, Sobic.008G038700, Sobic.004G168000, Sobic.004G138500, Sobic.010G152600, Sobic.006G099650, Sobic.K014200, Sobic.001G389400, Sobic.002G007900, Sobic.001G196950, Sobic.005G056000, Sobic.005G016300, Sobic.010G086700, Sobic.002G083266, Sobic.002G394466, Sobic.007G009400, Sobic.010G222050,
Sobic.001G494600, Sobic.010G148600, Sobic.004G088800, Sobic.002G361900, Sobic.004G143100, Sobic.001G499800, Sobic.009G021100, Sobic.008G105900, Sobic.005G124600, Sobic.004G023000, Sobic.002G318100, Sobic.001G158700, Sobic.005G009200, Sobic.005G088700, Sobic.007G009000, Sobic.005G055501, Sobic.001G163400, Sobic.007G101100, Sobic.003G062900, Sobic.002G407100, Sobic.004G134801, Sobic.007G020600, Sobic.010G260000, Sobic.001G179500, Sobic.006G228100,
Sobic.K001301, Sobic.005G111200, Sobic.007G025000, Sobic.010G153700, Sobic.006G031600, Sobic.005G027300, Sobic.003G237201, Sobic.004G117900, Sobic.005G166000, Sobic.004G077400, Sobic.004G281200, Sobic.001G380700, Sobic.006G202000, Sobic.003G272900, Sobic.006G217300, Sobic.010G043300, Sobic.004G337900, Sobic.010G080900, Sobic.010G250600, Sobic.001G225200, Sobic.001G331800, Sobic.009G052901, Sobic.006G006450, Sobic.002G358600, Sobic.008G045700,
Sobic.004G208100, Sobic.001G359300, Sobic.004G349600, Sobic.001G262200, Sobic.001G460500, Sobic.004G022100, Sobic.004G011700, Sobic.006G079100, Sobic.003G329100, Sobic.002G092050, Sobic.007G075700, Sobic.006G174100, Sobic.004G178400, Sobic.001G045100, Sobic.006G146600, Sobic.001G132600, Sobic.003G440001, Sobic.001G020500, Sobic.004G352301, Sobic.003G146600, Sobic.008G011100, Sobic.003G068900, Sobic.002G241250, Sobic.005G132600, Sobic.005G005600,
Sobic.002G194700, Sobic.002G413400, Sobic.007G176600, Sobic.009G158000, Sobic.005G040000, Sobic.010G187500, Sobic.003G435400, Sobic.001G191700, Sobic.007G130701, Sobic.009G142000, Sobic.008G131800, Sobic.002G175300, Sobic.003G063100, Sobic.008G127800, Sobic.002G206400, Sobic.006G088500, Sobic.008G176401, Sobic.010G078500, Sobic.003G383800, Sobic.005G216866, Sobic.006G215900, Sobic.005G090100, Sobic.001G208900, Sobic.005G079201, Sobic.002G405700,
Sobic.003G241500, Sobic.002G092700, Sobic.003G321101, Sobic.003G354850, Sobic.009G170400, Sobic.007G144501, Sobic.001G039300, Sobic.K000400, Sobic.002G346200, Sobic.010G050100, Sobic.007G210700, Sobic.004G216600, Sobic.001G494650, Sobic.003G007000, Sobic.001G245100, Sobic.005G068500, Sobic.005G173100, Sobic.010G110332, Sobic.002G347000, Sobic.008G154000, Sobic.001G182000, Sobic.005G008700, Sobic.005G199000, Sobic.005G121500, Sobic.002G318200,
Sobic.008G191500, Sobic.008G172900, Sobic.009G179300, Sobic.003G182501, Sobic.010G167900, Sobic.004G259366, Sobic.K024600, Sobic.005G139300, Sobic.010G206700, Sobic.008G045300, Sobic.010G222501, Sobic.005G139400, Sobic.002G329700, Sobic.009G129700, Sobic.004G149600, Sobic.002G322000, Sobic.002G391100, Sobic.008G106000, Sobic.009G233700, Sobic.004G279601, Sobic.007G181000, Sobic.010G026400, Sobic.001G028500, Sobic.006G259401, Sobic.007G167950,
Sobic.002G286200, Sobic.005G175150, Sobic.010G156200, Sobic.003G005700, Sobic.009G230000, Sobic.001G141333, Sobic.002G269800, Sobic.006G048775, Sobic.003G056400, Sobic.007G173800, Sobic.004G208201, Sobic.010G260500, Sobic.003G030100, Sobic.009G192100, Sobic.002G059300, Sobic.006G135800, Sobic.001G261521, Sobic.007G057800, Sobic.010G147300, Sobic.010G216000, Sobic.007G074400, Sobic.006G076601, Sobic.002G333100, Sobic.003G276500, Sobic.002G283900,
Sobic.007G004800, Sobic.001G377700, Sobic.001G079401, Sobic.001G021900, Sobic.002G399800, Sobic.004G116600, Sobic.004G299200, Sobic.004G176500, Sobic.004G223900, Sobic.004G164500, Sobic.004G216001, Sobic.009G030800, Sobic.009G007600, Sobic.002G422100, Sobic.001G330000, Sobic.009G003300, Sobic.005G209600, Sobic.004G015600, Sobic.007G049200, Sobic.004G084900, Sobic.001G512666, Sobic.009G054800, Sobic.002G014400, Sobic.002G270000, Sobic.005G072100,
Sobic.010G191000, Sobic.003G287800, Sobic.008G124500, Sobic.006G270700, Sobic.004G193000, Sobic.003G195600, Sobic.001G100000, Sobic.002G307100, Sobic.001G210700, Sobic.007G048300, Sobic.003G429101, Sobic.001G067000, Sobic.001G388700, Sobic.003G300000, Sobic.002G321500, Sobic.001G384000, Sobic.002G007000, Sobic.008G035633, Sobic.005G062000, Sobic.006G139000, Sobic.010G130700, Sobic.006G045200, Sobic.002G295800, Sobic.003G372900, Sobic.001G088600,
Sobic.004G327800, Sobic.002G045900, Sobic.001G531200, Sobic.007G033800, Sobic.002G235200, Sobic.002G093500, Sobic.010G112000, Sobic.001G022100, Sobic.007G159800, Sobic.002G031900, Sobic.004G040400, Sobic.001G369300, Sobic.003G051200, Sobic.001G186401, Sobic.003G113000, Sobic.006G081900, Sobic.007G048101, Sobic.004G130980, Sobic.009G066400, Sobic.002G097400, Sobic.004G001700, Sobic.003G044200, Sobic.008G025700, Sobic.003G125100, Sobic.001G024700,
Sobic.004G305766, Sobic.001G240600, Sobic.002G191500, Sobic.003G329200, Sobic.005G217700, Sobic.009G035200, Sobic.005G155500, Sobic.002G304600, Sobic.008G153900, Sobic.002G073700, Sobic.010G250900, Sobic.004G067000, Sobic.002G426700, Sobic.006G073001, Sobic.001G263200, Sobic.003G016200, Sobic.003G178200, Sobic.003G267200, Sobic.009G188100, Sobic.004G174000, Sobic.006G018400, Sobic.010G228200, Sobic.007G114500, Sobic.009G062900, Sobic.009G139700,
Sobic.006G000700, Sobic.009G136950, Sobic.008G101000, Sobic.007G142801, Sobic.001G153900, Sobic.006G013900, Sobic.006G249200, Sobic.001G456000, Sobic.008G031300, Sobic.002G079000, Sobic.004G007100, Sobic.003G394801, Sobic.001G012400, Sobic.006G114000, Sobic.002G032500, Sobic.007G080600, Sobic.004G211833, Sobic.003G292200, Sobic.004G074600, Sobic.003G379450, Sobic.006G180800, Sobic.004G175900, Sobic.002G014900, Sobic.005G114600, Sobic.003G199600,
Sobic.007G146100, Sobic.010G004900, Sobic.002G074900, Sobic.003G365300, Sobic.003G205700, Sobic.003G438500, Sobic.001G286050, Sobic.010G143200, Sobic.004G355000, Sobic.006G172651, Sobic.005G005700, Sobic.003G375200, Sobic.001G334001, Sobic.010G209400, Sobic.005G052700, Sobic.003G054600, Sobic.007G085600, Sobic.001G087000, Sobic.004G316700, Sobic.001G156000, Sobic.001G540400, Sobic.008G069901, Sobic.009G150700, Sobic.010G072100, Sobic.001G015500,
Sobic.001G111700, Sobic.001G045900, Sobic.007G137000, Sobic.005G027920, Sobic.002G101600, Sobic.007G072133, Sobic.002G027700, Sobic.005G077966, Sobic.003G043700, Sobic.002G174500, Sobic.003G032900, Sobic.001G061300, Sobic.007G078600, Sobic.002G215100, Sobic.001G237250, Sobic.004G239901, Sobic.009G232700, Sobic.002G400800, Sobic.001G357800, Sobic.006G031866, Sobic.009G010400, Sobic.006G194100, Sobic.007G000800, Sobic.004G016700, Sobic.003G312000,
Sobic.005G108501, Sobic.006G104800, Sobic.002G173200, Sobic.008G175100, Sobic.K002100, Sobic.001G077200, Sobic.010G180350, Sobic.007G059700, Sobic.001G264901, Sobic.002G429700, Sobic.009G141700, Sobic.003G008000, Sobic.009G169900, Sobic.002G043700, Sobic.002G030400, Sobic.001G308350, Sobic.010G241450, Sobic.002G245700, Sobic.008G046000, Sobic.002G034100, Sobic.004G181200, Sobic.009G253950, Sobic.010G230500, Sobic.001G222800, Sobic.003G411700,
Sobic.005G073800, Sobic.005G061000, Sobic.007G121700, Sobic.002G067050, Sobic.008G147300, Sobic.003G104100, Sobic.001G082400, Sobic.005G186700, Sobic.001G240700, Sobic.007G217800, Sobic.004G057000, Sobic.004G350100, Sobic.001G293800, Sobic.008G088842, Sobic.004G167600, Sobic.009G250600, Sobic.001G111900, Sobic.002G101000, Sobic.003G379600, Sobic.001G143850, Sobic.002G307600, Sobic.005G021950, Sobic.007G047900, Sobic.002G427400, Sobic.001G189700,
Sobic.005G228501, Sobic.010G153300, Sobic.006G269300, Sobic.002G135000, Sobic.004G146200, Sobic.002G042900, Sobic.008G024600, Sobic.001G097200, Sobic.001G016350, Sobic.006G138850, Sobic.001G370400, Sobic.001G303825, Sobic.004G329500, Sobic.006G271200, Sobic.005G052900, Sobic.004G181100, Sobic.002G035500, Sobic.009G013400, Sobic.K004500, Sobic.004G004200, Sobic.009G083600, Sobic.003G110000, Sobic.007G120401, Sobic.006G022800, Sobic.004G184500
